Urea cycle in Aquibacillus halophilus

Class: Nitrogen metabolism. Proteins placed by automatic annotation (unreviewed entries).

Sub-pathway: L-ornithine and urea from L-arginine
Step 1 of 1: arginase (EC 3.5.3.1). Genes: rocF (GH741_14215, A0A6A8DJC1)
  L-arginine + H2O = urea + L-ornithine [RHEA:20569]
